Organism: Streptomyces pactum. Proteins placed by automatic annotation (unreviewed entries).

Member: cytochrome-c oxidase (EC 7.1.1.9). Genes: B1H29_16030 (A0A1S6J936), B1H29_26575 (A0A1S6JDX5), B1H29_33360 (A0A1S6JH96)
  4 Fe(II)-[cytochrome c] + O2 + 8 H(+)(in) = 4 Fe(III)-[cytochrome c] + 2 H2O + 4 H(+)(out) [RHEA:11436]

Pathway: oxidative phosphorylation (energy metabolism) in Streptomyces pactum.
